A KEGG organism pathway
Organism: Gemmata massiliana (Prokaryotes > Bacteria > Planctomycetota > Gemmata)
Projected from a reference pathway through KEGG orthologs, so not all of it need apply to this organism.

Genes:
- SOIL9_59030: heat shock protein 90 : Chaperone protein HtpG OS=Pelobacter propionicus (strain DSM 2379) GN=htpG PE=3 SV=1: HATPase_c_3: HSP90 [K04079]
- SOIL9_10500: Heat shock protein, HSP20 OS=Rhodopirellula maiorica SM1 GN=RMSM_05792 PE=3 SV=1: HSP20 [K13993]
- SOIL9_49370: Heat shock protein, HSP20 OS=Rhodopirellula maiorica SM1 GN=RMSM_05792 PE=3 SV=1: HSP20 [K13993]
- SOIL9_49380: Heat shock protein Hsp20 OS=Rhodopirellula maiorica SM1 GN=RMSM_05793 PE=3 SV=1: HSP20 [K13993]
- SOIL9_49390: Heat shock protein OS=planctomycete KSU-1 GN=KSU1_D0143 PE=3 SV=1: HSP20 [K13993]
- SOIL9_60760: Small heat shock protein OS=Planctomyces maris DSM 8797 GN=PM8797T_27704 PE=3 SV=1: HSP20 [K13993]
- SOIL9_60770: Heat shock protein Hsp20 OS=Rhodopirellula europaea SH398 GN=RESH_01705 PE=3 SV=1: HSP20 [K13993]
- SOIL9_60780: Heat shock protein, HSP20 OS=Rhodopirellula maiorica SM1 GN=RMSM_05792 PE=3 SV=1: HSP20 [K13993]
- SOIL9_60850: Heat shock protein, HSP20 OS=Rhodopirellula maiorica SM1 GN=RMSM_05792 PE=3 SV=1: HSP20 [K13993]
- SOIL9_60860: Hsp20/alpha crystallin family protein OS=delta proteobacterium NaphS2 GN=NPH_7165 PE=3 SV=1: HSP20 [K13993]

Name of this pathway: Protein processing in endoplasmic reticulum - Gemmata massiliana
KEGG pathway gms04141
Class: Genetic Information Processing > Folding, sorting and degradation
